# GPRC5A
Organism: Homo sapiens
Modification: phosphorylation
Evidence: text mining, prediction, high-throughput screens or automatic expansion of pathway diagrams; not curated as such by hand; the effect may be indirect
Protein name: Retinoic acid-induced protein 3

Proteins and sites reported downstream:
1. PTK2: Tyr397 [REACH; PMID 27715394]